Phospholipid metabolism in Spirilliplanes yamanashiensis

Class: Lipid metabolism. Proteins placed by automatic annotation (unreviewed entries).

Member: phosphate acyltransferase (EC 2.3.1.274). Genes: plsX (Sya03_07940, A0A8J3Y4T5)
  a fatty acyl-[ACP] + phosphate = an acyl phosphate + holo-[ACP] [RHEA:42292]
Other members. Genes: pgsA_1 (Sya03_09180, A0A8J3Y4G3)
